Galactose metabolism in Elaphomyces granulatus

Class: Carbohydrate metabolism. Proteins placed by automatic annotation (unreviewed entries).

Member: UDP-glucose--hexose-1-phosphate uridylyltransferase (EC 2.7.7.12). Genes: Egran_05779 (A0A232LQT1)
  alpha-D-galactose 1-phosphate + UDP-alpha-D-glucose = alpha-D-glucose 1-phosphate + UDP-alpha-D-galactose [RHEA:13989]
Member: UDP-glucose 4-epimerase (EC 5.1.3.2). Genes: Egran_04186 (A0A232LV44)
  UDP-alpha-D-glucose = UDP-alpha-D-galactose [RHEA:22168]
